Galactose metabolism in Lachnospira pectinoschiza

Class: Carbohydrate metabolism. Proteins placed by automatic annotation (unreviewed entries).

Member: galactokinase (EC 2.7.1.6). Genes: galK (SAMN05216544_1105, A0A1G9VX74)
  alpha-D-galactose + ATP = alpha-D-galactose 1-phosphate + ADP + H(+) [RHEA:13553]
Member: UDP-glucose 4-epimerase (EC 5.1.3.2). Genes: SAMN05216544_1579 (A0A1G9XNV2)
  UDP-alpha-D-glucose = UDP-alpha-D-galactose [RHEA:22168]
